A KEGG organism pathway
Organism: Vibrio sp. EJY3 (Prokaryotes > Bacteria > other Gammaproteobacteria > Vibrio)
Genes are placed on KEGG's reference pathway by orthology. The organism may not use every step.

## Reaction sequence 1
1) L-Glutamine => Carbamoyl phosphate. 2 ATP + L-Glutamine + HCO3- + H2O <=> 2 ADP + Orthophosphate + L-Glutamate + Carbamoyl phosphate (R00575, EC 6.3.5.5). Catalysed by carbamoyl-phosphate synthase large subunit: carB (VEJY3_02135); carbamoyl-phosphate synthase small subunit: VEJY3_02130.
2) Carbamoyl phosphate => N-Carbamoyl-L-aspartate. Carbamoyl phosphate + L-Aspartate <=> Orthophosphate + N-Carbamoyl-L-aspartate (R01397, EC 2.1.3.2). Catalysed by aspartate carbamoyltransferase catalytic subunit: pyrB (VEJY3_13615); aspartate carbamoyltransferase regulatory subunit: VEJY3_13620.
3) N-Carbamoyl-L-aspartate <=> (S)-Dihydroorotate. (S)-Dihydroorotate + H2O <=> N-Carbamoyl-L-aspartate (R01993, EC 3.5.2.3). Catalysed by dihydroorotase: VEJY3_22466.
4) (S)-Dihydroorotate <=> Orotate. (S)-Dihydroorotate + Quinone <=> Orotate + Hydroquinone (R01868, EC 1.3.5.2). Catalysed by dihydroorotate dehydrogenase: VEJY3_07595.
5) Orotate + 5-Phospho-alpha-D-ribose 1-diphosphate <=> Orotidine 5'-phosphate. Orotidine 5'-phosphate + Diphosphate <=> Orotate + 5-Phospho-alpha-D-ribose 1-diphosphate (R01870, EC 2.4.2.10). Catalysed by orotate phosphoribosyltransferase: pyrE (VEJY3_00845).
6) Orotidine 5'-phosphate => UMP. Orotidine 5'-phosphate <=> UMP + CO2 (R00965, EC 4.1.1.23). Catalysed by orotidine-5'-phosphate decarboxylase: VEJY3_10540.

## Reaction sequence 2
1) UMP <=> UDP. ATP + UMP <=> ADP + UDP (R00158, EC 2.7.4.22). Catalysed by uridylate kinase: pyrH (VEJY3_12065).
2) UDP <=> UTP. ATP + UDP <=> ADP + UTP (R00156, EC 2.7.4.6). Catalysed by nucleoside-diphosphate kinase: ndk (VEJY3_02765).
3) UTP => CTP. ATP + UTP + Ammonia <=> ADP + Orthophosphate + CTP (R00571, EC 6.3.4.2). Catalysed by CTP synthase: pyrG (VEJY3_13220). Alternatively: ATP + UTP + L-Glutamine + H2O <=> ADP + Orthophosphate + CTP + L-Glutamate (R00573, EC 6.3.4.2). Catalysed by CTP synthase: pyrG.
4) CTP <=> CDP. ATP + CDP <=> ADP + CTP (R00570, EC 2.7.4.6). Catalysed by nucleoside-diphosphate kinase: ndk.

## Reaction sequence 3
1) ADP => dADP. dADP + Thioredoxin disulfide + H2O <=> Thioredoxin + ADP (R02017, EC 1.17.4.1). Catalysed by ribonucleoside-diphosphate reductase alpha chain: VEJY3_10135; ribonucleoside-diphosphate reductase beta chain: nrdB (VEJY3_10140).
2) dADP => dATP. ATP + dADP <=> ADP + dATP (R01137, EC 2.7.4.6). Catalysed by nucleoside-diphosphate kinase: ndk.
3) New starting compound: GDP => dGDP. dGDP + Thioredoxin disulfide + H2O <=> GDP + Thioredoxin (R02019, EC 1.17.4.1). Catalysed by ribonucleoside-diphosphate reductase alpha chain: VEJY3_10135; ribonucleoside-diphosphate reductase beta chain: nrdB.
4) dGDP => dGTP. ATP + dGDP <=> ADP + dGTP (R01857, EC 2.7.4.6). Catalysed by nucleoside-diphosphate kinase: ndk.
5) New starting compound: CDP => dCDP. dCDP + Thioredoxin disulfide + H2O <=> Thioredoxin + CDP (R02024, EC 1.17.4.1). Catalysed by ribonucleoside-diphosphate reductase alpha chain: VEJY3_10135; ribonucleoside-diphosphate reductase beta chain: nrdB.
6) dCDP <=> dCTP. ATP + dCDP <=> ADP + dCTP (R02326, EC 2.7.4.6). Catalysed by nucleoside-diphosphate kinase: ndk.
7) New starting compound: UDP => dUDP. dUDP + Thioredoxin disulfide + H2O <=> Thioredoxin + UDP (R02018, EC 1.17.4.1). Catalysed by ribonucleoside-diphosphate reductase alpha chain: VEJY3_10135; ribonucleoside-diphosphate reductase beta chain: nrdB.
8) dUDP <=> dUTP. ATP + dUDP <=> ADP + dUTP (R02331, EC 2.7.4.6). Catalysed by nucleoside-diphosphate kinase: ndk.

## Reaction sequence 4 (genes listed for only part of it)
1) UDP => dUDP. Reaction R02018 (VEJY3_10135, nrdB), as in step 7 of reaction sequence 3.
2) dUDP <=> dUTP. Reaction R02331 (ndk), as in step 8 of reaction sequence 3.
3) dUTP => dUMP. Reaction R02100. No gene is listed for this step.
4) dUMP => dTMP. dUMP + 5,10-Methylenetetrahydrofolate <=> Dihydrofolate + dTMP (R02101, EC 2.1.1.45). Catalysed by thymidylate synthase: thyA (VEJY3_02370).
5) dTMP => dTDP. ATP + dTMP <=> ADP + dTDP (R02094, EC 2.7.4.9). Catalysed by dTMP kinase: tmk (VEJY3_10660).
6) dTDP <=> dTTP. ATP + dTDP <=> ADP + dTTP (R02093, EC 2.7.4.6). Catalysed by nucleoside-diphosphate kinase: ndk.

## Further reactions
- 3-Ureidopropionate => beta-Alanine. 3-Ureidopropionate + H2O <=> beta-Alanine + CO2 + Ammonia (R00905, EC 3.5.1.6). Catalysed by beta-ureidopropionase / N-carbamoyl-L-amino-acid hydrolase: VEJY3_20961.
- (R)-3-Ureidoisobutyrate => (R)-3-Amino-2-methylpropanoate. (R)-3-Ureidoisobutyrate + H2O <=> (R)-3-Amino-2-methylpropanoate + CO2 + Ammonia (R04666, EC 3.5.1.6). Catalysed by beta-ureidopropionase / N-carbamoyl-L-amino-acid hydrolase: VEJY3_20961.
- Uracil => UMP. UMP + Diphosphate <=> Uracil + 5-Phospho-alpha-D-ribose 1-diphosphate (R00966, EC 2.4.2.9). Catalysed by uracil phosphoribosyltransferase: upp (VEJY3_11905).
- UMP => Uridine. UMP + H2O <=> Uridine + Orthophosphate (R00963, EC 3.1.3.5, 3.1.3.-). Catalysed by 5'-nucleotidase: VEJY3_20006; 5'/3'-nucleotidase: surE (VEJY3_13190); pyrimidine 5'-nucleotidase: VEJY3_16506; 5'-nucleotidase / UDP-sugar diphosphatase: ushA (VEJY3_03440), VEJY3_05835.
- Uridine => UMP. ATP + Uridine <=> ADP + UMP (R00964, EC 2.7.1.48). Catalysed by uridine kinase: VEJY3_10750.
- UMP => Uracil. UMP + H2O <=> Uracil + D-Ribose 5-phosphate (R12955, EC 3.2.2.10). Catalysed by pyrimidine/purine-5'-nucleotide nucleosidase: VEJY3_03215.
- Uridine => UMP. UTP + Uridine <=> UDP + UMP (R00967). Catalysed by uridine kinase: VEJY3_10750.
- Uridine => UMP. GTP + Uridine <=> GDP + UMP (R00968, EC 2.7.1.48). Catalysed by uridine kinase: VEJY3_10750.
- Uridine => UMP. ITP + Uridine <=> IDP + UMP (R00970). Catalysed by uridine kinase: VEJY3_10750.
- Uridine <=> Uracil. Uridine + Orthophosphate <=> Uracil + alpha-D-Ribose 1-phosphate (R01876, EC 2.4.2.2, 2.4.2.3). Catalysed by uridine phosphorylase: VEJY3_04450; purine/pyrimidine-nucleoside phosphorylase: VEJY3_15961.
- Uridine => UMP. dGTP + Uridine <=> dGDP + UMP (R01880). Catalysed by uridine kinase: VEJY3_10750.
- Uridine => UMP. dTTP + Uridine <=> dTDP + UMP (R02097). Catalysed by uridine kinase: VEJY3_10750.
- Uridine => UMP. dCTP + Uridine <=> dCDP + UMP (R02327). Catalysed by uridine kinase: VEJY3_10750.
- Uridine => UMP. dUTP + Uridine <=> dUDP + UMP (R02332). Catalysed by uridine kinase: VEJY3_10750.
- dUMP => dUDP. ATP + dUMP <=> ADP + dUDP (R02098, EC 2.7.4.9). Catalysed by dTMP kinase: tmk.
- dUMP => Deoxyuridine. dUMP + H2O <=> Deoxyuridine + Orthophosphate (R02102, EC 3.1.3.5, 3.1.3.89, 3.1.3.-). Catalysed by 5'-nucleotidase: VEJY3_20006; 5'/3'-nucleotidase: surE; 5'-deoxynucleotidase: VEJY3_04250; pyrimidine 5'-nucleotidase: VEJY3_16506; 5'-nucleotidase / UDP-sugar diphosphatase: ushA, VEJY3_05835.
- Deoxyuridine => dUMP. ATP + Deoxyuridine <=> ADP + dUMP (R02099, EC 2.7.1.21). Catalysed by thymidine kinase: VEJY3_05620.
- Deoxyuridine <=> Uracil. Deoxyuridine + Orthophosphate <=> Uracil + 2-Deoxy-D-ribose 1-phosphate (R02484, EC 2.4.2.3, 2.4.2.4). Catalysed by uridine phosphorylase: VEJY3_04450; thymidine phosphorylase: deoA (VEJY3_12595).
- dTMP => Thymidine. dTMP + H2O <=> Thymidine + Orthophosphate (R01569, EC 3.1.3.5, 3.1.3.89, 3.1.3.-). Catalysed by 5'-nucleotidase: VEJY3_20006; 5'/3'-nucleotidase: surE; 5'-deoxynucleotidase: VEJY3_04250; pyrimidine 5'-nucleotidase: VEJY3_16506; 5'-nucleotidase / UDP-sugar diphosphatase: ushA, VEJY3_05835.
- Thymidine => dTMP. ATP + Thymidine <=> ADP + dTMP (R01567, EC 2.7.1.21). Catalysed by thymidine kinase: VEJY3_05620.
- dTMP => Thymine. dTMP + H2O <=> Thymine + 2-Deoxy-D-ribose 1-phosphate (R12956, EC 3.2.2.10). Catalysed by pyrimidine/purine-5'-nucleotide nucleosidase: VEJY3_03215.
- Thymidine <=> Thymine + 2-Deoxy-D-ribose 1-phosphate. Thymidine + Orthophosphate <=> Thymine + 2-Deoxy-D-ribose 1-phosphate (R01570, EC 2.4.2.2, 2.4.2.4). Catalysed by thymidine phosphorylase: deoA; purine/pyrimidine-nucleoside phosphorylase: VEJY3_15961.
- dTTP => dTMP. dTTP + H2O <=> dTMP + Diphosphate (R11323, EC 3.6.1.9, 3.6.1.-). Catalysed by nucleoside triphosphate diphosphatase: mazG (VEJY3_13225); nucleoside triphosphate pyrophosphatase: VEJY3_13780.
- UTP => UMP. UTP + H2O <=> UMP + Diphosphate (R00662, EC 3.6.1.9, 3.6.1.-). Catalysed by nucleoside triphosphate diphosphatase: mazG; nucleoside triphosphate pyrophosphatase: VEJY3_13780; UTP pyrophosphatase: VEJY3_06405.
- UTP => dUTP. UTP + Formate <=> dUTP + CO2 + H2O (R11635, EC 1.1.98.6). Catalysed by ribonucleoside-triphosphate reductase (formate): VEJY3_19696.
- CTP => CMP. CTP + H2O <=> CMP + Diphosphate (R00515, EC 3.6.1.9, 3.6.1.-). Catalysed by nucleoside triphosphate diphosphatase: mazG; nucleoside triphosphate pyrophosphatase: VEJY3_13780.
- CMP => Cytosine. CMP + H2O <=> Cytosine + D-Ribose 5-phosphate (R00510, EC 3.2.2.10). Catalysed by pyrimidine/purine-5'-nucleotide nucleosidase: VEJY3_03215.
- Cytosine => Uracil. Cytosine + H2O <=> Uracil + Ammonia (R00974, EC 3.5.4.1). Catalysed by cytosine/creatinine deaminase: VEJY3_16491.
- Cytosine <=> Cytidine. Cytidine + Orthophosphate <=> Cytosine + alpha-D-Ribose 1-phosphate (R02296, EC 2.4.2.2). Catalysed by purine/pyrimidine-nucleoside phosphorylase: VEJY3_15961.
- Cytidine => CMP. ATP + Cytidine <=> ADP + CMP (R00513, EC 2.7.1.48). Catalysed by uridine kinase: VEJY3_10750.
- CMP => Cytidine. CMP + H2O <=> Cytidine + Orthophosphate (R00511, EC 3.1.3.5, 3.1.3.-). Catalysed by 5'-nucleotidase: VEJY3_20006; 5'/3'-nucleotidase: surE; pyrimidine 5'-nucleotidase: VEJY3_16506; 5'-nucleotidase / UDP-sugar diphosphatase: ushA, VEJY3_05835.
- Cytidine => CMP. UTP + Cytidine <=> UDP + CMP (R00516). Catalysed by uridine kinase: VEJY3_10750.
- CMP <=> CDP. ATP + CMP <=> ADP + CDP (R00512, EC 2.7.4.25). Catalysed by CMP/dCMP kinase: cmk (VEJY3_10565).
- dCMP => dUMP. dCMP + H2O <=> dUMP + Ammonia (R01663, EC 3.5.4.12). Catalysed by dCMP deaminase: VEJY3_17676.
- dCMP => Deoxycytidine. dCMP + H2O <=> Deoxycytidine + Orthophosphate (R01664, EC 3.1.3.5, 3.1.3.89, 3.1.3.-). Catalysed by 5'-nucleotidase: VEJY3_20006; 5'/3'-nucleotidase: surE; 5'-deoxynucleotidase: VEJY3_04250; pyrimidine 5'-nucleotidase: VEJY3_16506; 5'-nucleotidase / UDP-sugar diphosphatase: ushA, VEJY3_05835.
- dCMP <=> dCDP. ATP + dCMP <=> ADP + dCDP (R01665, EC 2.7.4.25). Catalysed by CMP/dCMP kinase: cmk.
- 2'-Deoxy-5-hydroxymethylcytidine-5'-diphosphate => 2'-Deoxy-5-hydroxymethylcytidine-5'-triphosphate. 2'-Deoxy-5-hydroxymethylcytidine-5'-diphosphate + ATP <=> 2'-Deoxy-5-hydroxymethylcytidine-5'-triphosphate + ADP (R00139, EC 2.7.4.6). Catalysed by nucleoside-diphosphate kinase: ndk.
- Deoxycytidine => Deoxyuridine. Deoxycytidine + H2O <=> Deoxyuridine + Ammonia (R02485, EC 3.5.4.5). Catalysed by cytidine deaminase: VEJY3_06260.
- Cytidine => CMP. GTP + Cytidine <=> GDP + CMP (R00517, EC 2.7.1.48). Catalysed by uridine kinase: VEJY3_10750.
- Cytidine => CMP. dATP + Cytidine <=> dADP + CMP (R01548). Catalysed by uridine kinase: VEJY3_10750.
- Cytidine => Uridine. Cytidine + H2O <=> Uridine + Ammonia (R01878, EC 3.5.4.5). Catalysed by cytidine deaminase: VEJY3_06260.
- Cytidine => CMP. dGTP + Cytidine <=> dGDP + CMP (R02091). Catalysed by uridine kinase: VEJY3_10750.
- Cytidine => CMP. dCTP + Cytidine <=> dCDP + CMP (R02371). Catalysed by uridine kinase: VEJY3_10750.
- Cytidine => CMP. dUTP + Cytidine <=> dUDP + CMP (R02372). Catalysed by uridine kinase: VEJY3_10750.
- CTP => dCTP. CTP + Formate <=> dCTP + CO2 + H2O (R11636, EC 1.1.98.6). Catalysed by ribonucleoside-triphosphate reductase (formate): VEJY3_19696.
- 5-Methylcytosine => Thymine. 5-Methylcytosine + H2O <=> Thymine + Ammonia (R01411, EC 3.5.4.1). Catalysed by cytosine/creatinine deaminase: VEJY3_16491.
- 2',3'-Cyclic UMP => 3'-UMP. 2',3'-Cyclic UMP + H2O <=> 3'-UMP (R03538, EC 3.1.4.16). Catalysed by 2',3'-cyclic-nucleotide 2'-phosphodiesterase / 3'-nucleotidase: cpdB (VEJY3_01445).
- 3'-UMP => Uridine. 3'-UMP + H2O <=> Uridine + Orthophosphate (R01877, EC 3.1.3.6). Catalysed by 2',3'-cyclic-nucleotide 2'-phosphodiesterase / 3'-nucleotidase: cpdB; 5'/3'-nucleotidase: surE.
- 2',3'-Cyclic CMP => 3'-CMP. 2',3'-Cyclic CMP + H2O <=> 3'-CMP (R03929, EC 3.1.4.16). Catalysed by 2',3'-cyclic-nucleotide 2'-phosphodiesterase / 3'-nucleotidase: cpdB.
- 3'-CMP => Cytidine. 3'-CMP + H2O <=> Cytidine + Orthophosphate (R02370, EC 3.1.3.6). Catalysed by 2',3'-cyclic-nucleotide 2'-phosphodiesterase / 3'-nucleotidase: cpdB; 5'/3'-nucleotidase: surE.

## Compounds on the reference map, across all species
UDP; DNA; RNA; CMP; CTP; L-Glutamine; UTP; Urea; beta-Alanine; UMP; Uracil; CDP; 5-Phospho-alpha-D-ribose 1-diphosphate; Carbamoyl phosphate; Thymine; Thymidine; 3-Oxopropanoate; dCMP; Orotate; Uridine; (S)-Dihydroorotate; dTDP; dTMP; dUMP; Cytosine; Malonate; 5,6-Dihydrouracil; N-Carbamoyl-L-aspartate; dCTP; dTTP; dUTP; Cytidine; Deoxyuridine; 2-Deoxy-D-ribose 1-phosphate; dCDP; Barbiturate; Deoxycytidine; 3',5'-Cyclic CMP; 3-Hydroxypropanoate; Orotidine 5'-phosphate; Pseudouridine 5'-phosphate; (R)-3-Amino-2-methylpropanoate; dUDP; 3'-UMP; Carbamate; Pseudouridine; Methylmalonate; 2',3'-Cyclic CMP; 2',3'-Cyclic UMP; 5-Methylcytosine; 3-Ureidopropionate; 5-Hydroxymethyldeoxycytidylate; 5-Methylbarbiturate; 3'-CMP; P1,P4-Bis(5'-uridyl) tetraphosphate; 2'-Deoxy-5-hydroxymethylcytidine-5'-diphosphate; 2'-Deoxy-5-hydroxymethylcytidine-5'-triphosphate; 3-Oxo-3-ureidopropanoate; (Z)-3-Ureidoacrylate peracid; (Z)-3-Peroxyaminoacrylate; Aminoacrylate; Ureidoacrylate; 3-Oxo-3-ureidoisobutyrate; (R)-5,6-Dihydrothymine; (R)-3-Ureidoisobutyrate; 3',5'-Cyclic UMP

The pathway described above: Pyrimidine metabolism - Vibrio sp. EJY3
KEGG pathway vej00240
Class: Metabolism > Nucleotide metabolism

## Modules complete in this genome
- De novo pyrimidine biosynthesis, glutamine (+ PRPP) => UMP (M00051)
- Pyrimidine ribonucleotide biosynthesis, UMP => UDP/UTP,CDP/CTP (M00052)
- Deoxyribonucleotide biosynthesis, ADP/GDP/CDP/UDP => dATP/dGTP/dCTP/dUTP (M00053)

## Related pathways
- Pentose phosphate pathway; Arginine biosynthesis; Alanine, aspartate and glutamate metabolism; Valine, leucine and isoleucine degradation; beta-Alanine metabolism
